Pathway: Tyrosine metabolism - Thermococcus litoralis
KEGG pathway tlt00350
Organism: Thermococcus litoralis (Prokaryotes > Archaea > Methanobacteriota > Thermococcus)
Derived from the reference map by orthology, which does not show that the pathway is active here.
Class: Metabolism > Amino acid metabolism

Reactions:
  L-Tyrosine <=> 3-(4-Hydroxyphenyl)pyruvate. L-Tyrosine + 2-Oxoglutarate <=> 3-(4-Hydroxyphenyl)pyruvate + L-Glutamate (R00734, EC 2.6.1.1, 2.6.1.9). Catalysed by aspartate aminotransferase: OCC_05516, OCC_08839; histidinol-phosphate aminotransferase: OCC_11814, OCC_11984.
  L-Tyrosine => Tyramine. L-Tyrosine <=> Tyramine + CO2 (R00736, EC 4.1.1.25). Catalysed by tyrosine decarboxylase / aspartate 1-decarboxylase: OCC_10103.
